Glutathione metabolism in Didymella exigua CBS 183.55

Class: Sulfur metabolism. Proteins placed by automatic annotation (unreviewed entries).

Member: gamma-glutamyltransferase (EC 2.3.2.2); glutathione gamma-glutamate hydrolase (EC 3.4.19.13). Genes: M421DRAFT_424780 (A0A6A5R9Z4)
  an N-terminal (5-L-glutamyl)-[peptide] + an alpha-amino acid = 5-L-glutamyl amino acid + an N-terminal L-alpha-aminoacyl-[peptide] [RHEA:23904]
  glutathione + H2O = L-cysteinylglycine + L-glutamate [RHEA:28807]
  an S-substituted glutathione + H2O = an S-substituted L-cysteinylglycine + L-glutamate [RHEA:59468]
